MapMan bin: Solute transport > carrier-mediated transport > plastidial nitrite transporter (NITR2)
Species: Solanum lycopersicum
Database: MapMan bin assignment (PLAZA 5.0)
Identifier: 24.2.23
Parent bin: Solute transport > carrier-mediated transport

Genes assigned to this bin (1):
- LOC101244759 (uncharacterized LOC101244759)
